Cholesterol metabolism - Phyllostomus discolor (pale spear-nosed bat)
KEGG pathway pdic04979
Organism: Phyllostomus discolor (pale spear-nosed bat) (Eukaryotes > Animals > Mammals > Chiroptera)
The steps and any description are KEGG's general ones. This genome's genes are matched to them by orthology.
Class: Organismal Systems > Digestive system

Interactions and regulation (reference wiring, genes placed by orthology):
Key: -> activation, -| inhibition, => induced expression, =| repressed expression, --- binding, -+- dissociation, ..> indirect effect, -/- lost interaction, ... state change.
APOC2 -> LPL
ABCA1 --- APOA1
APOA1 -> LCAT
APOH -> LPL
ANGPTL8 -> ANGPTL3/ANGPTL4
ANGPTL3/ANGPTL4 -| LPL
APOA1 --- ABCA1
APOB --- SORT1; LDLR
LDLRAP1 --- LDLR
APOE --- LRP1/LRP2
LRPAP1 -| LRP1/LRP2
MYLIP ubiquitinates LDLR
NPC1 --- OSBPL5
VDAC1 group (VDAC1, VDAC2, VDAC3, 114491433 [VDAC2]) --- TSPO2/TSPO
TSPO2/TSPO --- VDAC1 group
VDAC1 group --- STAR
SORT1 --- APOB

Genes:
114495561: LOW QUALITY PROTEIN: sterol 26-hydroxylase, mitochondrial [K00488; EC 1.14.15.15]
114514767: cytochrome P450 7A1 [K00489; EC 1.14.14.23]
SOAT1 (114511879): sterol O-acyltransferase 1 [K00637; EC 2.3.1.26]
SOAT2 (114513415): sterol O-acyltransferase 2 [K00637; EC 2.3.1.26]
LCAT (114488112): phosphatidylcholine-sterol acyltransferase isoform X2 [K00650; EC 2.3.1.43]
114497297: lysosomal acid lipase/cholesteryl ester hydrolase-like isoform X2 [K01052; EC 3.1.1.13]
114497346: lysosomal acid lipase/cholesteryl ester hydrolase-like [K01052; EC 3.1.1.13]
114497479: lysosomal acid lipase/cholesteryl ester hydrolase-like [K01052; EC 3.1.1.13]
LPL (114503561): lipoprotein lipase isoform X1 [K01059; EC 3.1.1.34]
APOE (114511337): apolipoprotein E [K04524]
LRP1 (114512743): low-density lipoprotein receptor-related protein 1 (alpha-2-macroglobulin receptor) [K04550]
ABCA1 (114491332): phospholipid-transporting ATPase ABCA1 isoform X2 [K05641]
ABCB11 (114494388): LOW QUALITY PROTEIN: bile salt export pump [K05664]
ABCG5 (114500385): ATP-binding cassette sub-family G member 5 [K05683]
ABCG8 (114500098): ATP-binding cassette sub-family G member 8 [K05684]
TSPO2 (114494962): translocator protein [K05770]
TSPO (114513526): translocator protein [K05770]
VDAC1 (114509433): voltage-dependent anion-selective channel protein 1 [K05862]
114496860: vesicle-associated membrane protein-associated protein A [K06096]
VAPA (114507033): vesicle-associated membrane protein-associated protein A [K06096]
LRP2 (114494834): low density lipoprotein-related protein 2 [K06233]
CD36 (114507608): platelet glycoprotein 4 [K06259]
APOA1 (114498775): apolipoprotein A-I [K08757]
APOA2 (114489543): apolipoprotein A-II isoform X1 [K08758]
APOC3 (118501443): LOW QUALITY PROTEIN: apolipoprotein C-III [K08759]
APOA4 (114498776): apolipoprotein A-IV [K08760]
PLTP (114506533): phospholipid transfer protein [K08761]
ANGPTL4 (114502853): angiopoietin-related protein 4 isoform X1 [K08767]
MYLIP (114497250): E3 ubiquitin-protein ligase MYLIP isoform X1 [K10637; EC 2.3.2.27]
VAPB (114506413): vesicle-associated membrane protein-associated protein B [K10707]
NPC1 (114506257): Niemann-Pick C1 protein [K12385]
SORT1 (114489068): sortilin [K12388]
LDLR (114503660): low-density lipoprotein receptor isoform X1 [K12473]
LDLRAP1 (114497759): low density lipoprotein receptor adapter protein 1 [K12474]
NPC2 (114492457): Niemann-Pick C2 protein [K13443]
SCARB1 (114509733): scavenger receptor class B member 1 isoform X2 [K13885]
NCEH1 (114490931): neutral cholesterol ester hydrolase 1 [K14349; EC 3.1.1.-]
APOB (114500796): apolipoprotein B-100 isoform X1 [K14462]
114491433: voltage-dependent anion channel protein 2 [K15040]
VDAC2 (114496446): voltage-dependent anion-selective channel protein 2 [K15040]
VDAC3 (114508533): voltage-dependent anion-selective channel protein 3 isoform X1 [K15041]
STAR (114508733): steroidogenic acute regulatory protein, mitochondrial [K16931]
APOH (114503316): beta-2-glycoprotein 1 [K17305]
OSBPL5 (114489993): oxysterol-binding protein-related protein 5 [K20464]
LIPC (114492619): hepatic triacylglycerol lipase [K22283; EC 3.1.1.3]
LIPG (114506696): endothelial lipase [K22284; EC 3.1.1.3]
APOC2 (114511351): apolipoprotein C-II [K22287]
ANGPTL3 (114496624): angiopoietin-like 3 [K22288]
ANGPTL8 (118502282): angiopoietin-like 8 [K22289]
LRPAP1 (114489942): alpha-2-macroglobulin receptor-associated protein [K22290]
